A KEGG organism pathway
Organism: Methanocaldococcus infernus (Prokaryotes > Archaea > Methanobacteriota > Methanocaldococcus)
Genes are placed on KEGG's reference pathway by orthology. The organism may not use every step.

Reactions
- L-Tyrosine => L-Tyrosyl-tRNA(Tyr). ATP + L-Tyrosine + tRNA(Tyr) <=> AMP + Diphosphate + L-Tyrosyl-tRNA(Tyr) (R02918, EC 6.1.1.1). Catalysed by tyrosyl-tRNA synthetase: Metin_0122.
- L-Alanine => L-Alanyl-tRNA. ATP + L-Alanine + tRNA(Ala) <=> AMP + Diphosphate + L-Alanyl-tRNA (R03038, EC 6.1.1.7). Catalysed by alanyl-tRNA synthetase: Metin_0824.
- L-Arginine => L-Arginyl-tRNA(Arg). ATP + L-Arginine + tRNA(Arg) <=> AMP + Diphosphate + L-Arginyl-tRNA(Arg) (R03646, EC 6.1.1.19). Catalysed by arginyl-tRNA synthetase: Metin_0412.
- L-Aspartate => L-Aspartyl-tRNA(Asn). ATP + L-Aspartate + tRNA(Asn) <=> AMP + Diphosphate + L-Aspartyl-tRNA(Asn) (R03647, EC 6.1.1.23). Catalysed by nondiscriminating aspartyl-tRNA synthetase: Metin_0975.
- L-Asparaginyl-tRNA(Asn) => L-Aspartyl-tRNA(Asn). L-Asparaginyl-tRNA(Asn) + L-Glutamate + Orthophosphate + ADP <=> L-Aspartyl-tRNA(Asn) + L-Glutamine + ATP + H2O (R04212, EC 6.3.5.6). Catalysed by aspartyl-tRNA(Asn)/glutamyl-tRNA(Gln) amidotransferase subunit A: Metin_0734; aspartyl-tRNA(Asn)/glutamyl-tRNA(Gln) amidotransferase subunit B: Metin_0416; aspartyl-tRNA(Asn)/glutamyl-tRNA(Gln) amidotransferase subunit C: Metin_0896.
- Glutaminyl-tRNA => L-Glutamyl-tRNA(Gln). Glutaminyl-tRNA + L-Glutamate + Orthophosphate + ADP <=> L-Glutamyl-tRNA(Gln) + L-Glutamine + ATP + H2O (R03905, EC 6.3.5.7). Catalysed by aspartyl-tRNA(Asn)/glutamyl-tRNA(Gln) amidotransferase subunit A: Metin_0734; aspartyl-tRNA(Asn)/glutamyl-tRNA(Gln) amidotransferase subunit B: Metin_0416; aspartyl-tRNA(Asn)/glutamyl-tRNA(Gln) amidotransferase subunit C: Metin_0896; glutamyl-tRNA(Gln) amidotransferase subunit E: Metin_0816; glutamyl-tRNA(Gln) amidotransferase subunit D: Metin_0317.
- Glycine => Glycyl-tRNA(Gly). ATP + Glycine + tRNA(Gly) <=> AMP + Diphosphate + Glycyl-tRNA(Gly) (R03654, EC 6.1.1.14). Catalysed by glycyl-tRNA synthetase: Metin_0174.
- L-Histidine => L-Histidyl-tRNA(His). ATP + L-Histidine + tRNA(His) <=> AMP + Diphosphate + L-Histidyl-tRNA(His) (R03655, EC 6.1.1.21). Catalysed by histidyl-tRNA synthetase: Metin_0479.
- L-Isoleucine => L-Isoleucyl-tRNA(Ile). ATP + L-Isoleucine + tRNA(Ile) <=> AMP + Diphosphate + L-Isoleucyl-tRNA(Ile) (R03656, EC 6.1.1.5). Catalysed by isoleucyl-tRNA synthetase: Metin_0651.
- L-Leucine => L-Leucyl-tRNA. ATP + L-Leucine + tRNA(Leu) <=> AMP + Diphosphate + L-Leucyl-tRNA (R03657, EC 6.1.1.4). Catalysed by leucyl-tRNA synthetase: Metin_0576.
- L-Lysine => L-Lysyl-tRNA. ATP + L-Lysine + tRNA(Lys) <=> AMP + Diphosphate + L-Lysyl-tRNA (R03658, EC 6.1.1.6). Catalysed by lysyl-tRNA synthetase, class I: Metin_0400.
- L-Methionine => L-Methionyl-tRNA. ATP + L-Methionine + tRNA(Met) <=> AMP + Diphosphate + L-Methionyl-tRNA (R03659, EC 6.1.1.10). Catalysed by methionyl-tRNA synthetase: Metin_0905.
- L-Phenylalanine => L-Phenylalanyl-tRNA(Phe). ATP + L-Phenylalanine + tRNA(Phe) <=> AMP + Diphosphate + L-Phenylalanyl-tRNA(Phe) (R03660, EC 6.1.1.20). Catalysed by phenylalanyl-tRNA synthetase alpha chain: Metin_1085; phenylalanyl-tRNA synthetase beta chain: Metin_1118.
- L-Proline => L-Prolyl-tRNA(Pro). ATP + L-Proline + tRNA(Pro) <=> AMP + Diphosphate + L-Prolyl-tRNA(Pro) (R03661, EC 6.1.1.15). Catalysed by prolyl-tRNA synthetase: Metin_1424.
- L-Serine => L-Seryl-tRNA(Ser). ATP + L-Serine + tRNA(Ser) <=> AMP + Diphosphate + L-Seryl-tRNA(Ser) (R03662, EC 6.1.1.11). Catalysed by seryl-tRNA synthetase: Metin_0148.
- L-Threonine => L-Threonyl-tRNA(Thr). ATP + L-Threonine + tRNA(Thr) <=> AMP + Diphosphate + L-Threonyl-tRNA(Thr) (R03663, EC 6.1.1.3). Catalysed by threonyl-tRNA synthetase: Metin_1444.
- L-Tryptophan => L-Tryptophanyl-tRNA(Trp). ATP + L-Tryptophan + tRNA(Trp) <=> AMP + Diphosphate + L-Tryptophanyl-tRNA(Trp) (R03664, EC 6.1.1.2). Catalysed by tryptophanyl-tRNA synthetase: Metin_0565.
- L-Valine => L-Valyl-tRNA(Val). ATP + L-Valine + tRNA(Val) <=> AMP + Diphosphate + L-Valyl-tRNA(Val) (R03665, EC 6.1.1.9). Catalysed by valyl-tRNA synthetase: Metin_1029.
- L-Aspartate => L-Aspartyl-tRNA(Asp). tRNA(Asp) + L-Aspartate + ATP <=> L-Aspartyl-tRNA(Asp) + Diphosphate + AMP (R05577, EC 6.1.1.23). Catalysed by nondiscriminating aspartyl-tRNA synthetase: Metin_0975.
- L-Glutamate => L-Glutamyl-tRNA(Glu). tRNA(Glu) + L-Glutamate + ATP <=> L-Glutamyl-tRNA(Glu) + Diphosphate + AMP (R05578, EC 6.1.1.17). Catalysed by glutamyl-tRNA synthetase: Metin_0823.
- L-Serine => L-Seryl-tRNA(Sec). ATP + L-Serine + tRNA(Sec) <=> AMP + Diphosphate + L-Seryl-tRNA(Sec) (R08218, EC 6.1.1.11). Catalysed by seryl-tRNA synthetase: Metin_0148.
- L-Seryl-tRNA(Sec) => L-Selenocysteinyl-tRNA(Sec). L-Seryl-tRNA(Sec) + Selenophosphoric acid <=> L-Selenocysteinyl-tRNA(Sec) + Orthophosphate (R08219, EC 2.9.1.1). Catalysed by L-seryl-tRNA(Ser) seleniumtransferase: Metin_0733.
- L-Seryl-tRNA(Sec) => O-Phosphoseryl-tRNA(Sec). L-Seryl-tRNA(Sec) + ATP <=> O-Phosphoseryl-tRNA(Sec) + ADP (R08223, EC 2.7.1.164). Catalysed by O-phosphoseryl-tRNA(Sec) kinase: Metin_1012.
- O-Phosphoseryl-tRNA(Sec) => L-Selenocysteinyl-tRNA(Sec). O-Phosphoseryl-tRNA(Sec) + Selenophosphoric acid + H2O <=> L-Selenocysteinyl-tRNA(Sec) + 2 Orthophosphate (R08224, EC 2.9.1.2). Catalysed by O-phospho-L-seryl-tRNASec:L-selenocysteinyl-tRNA synthase: Metin_0661.
- O-Phospho-L-serine => O-Phosphoseryl-tRNA(Cys). O-Phospho-L-serine + tRNA(Cys) + ATP <=> O-Phosphoseryl-tRNA(Cys) + Diphosphate + AMP (R08576, EC 6.1.1.27). Catalysed by O-phosphoseryl-tRNA synthetase: Metin_0235.
- O-Phosphoseryl-tRNA(Cys) => L-Cysteinyl-tRNA(Cys). O-Phosphoseryl-tRNA(Cys) + Hydrogen sulfide <=> L-Cysteinyl-tRNA(Cys) + Orthophosphate (R08577, EC 2.5.1.73). Catalysed by Sep-tRNA:Cys-tRNA synthetase: Metin_0086.

Other genes on the map
- Metin_R0019: tRNA-Ala [K14218]
- Metin_R0029: tRNA-Ala [K14218]
- Metin_R0046: tRNA-Ala [K14218]
- Metin_R0002: tRNA-Arg [K14219]
- Metin_R0003: tRNA-Arg [K14219]
- Metin_R0016: tRNA-Arg [K14219]
- Metin_R0035: tRNA-Asn [K14220]
- Metin_R0044: tRNA-Asp [K14221]
- Metin_R0006: tRNA-Cys [K14222]
- Metin_R0022: tRNA-Gln [K14223]
- Metin_R0004: tRNA-Glu [K14224]
- Metin_R0033: tRNA-Glu [K14224]
- Metin_R0023: tRNA-Gly [K14225]
- Metin_R0024: tRNA-Gly [K14225]
- Metin_R0031: tRNA-His [K14226]
- Metin_R0037: tRNA-Ile [K14227]
- Metin_R0007: tRNA-Leu [K14228]
- Metin_R0014: tRNA-Leu [K14228]
- Metin_R0032: tRNA-Leu [K14228]
- Metin_R0042: tRNA-Lys [K14229]
- Metin_R0012: tRNA-Met [K14230]
- Metin_R0017: tRNA-Met [K14230]
- Metin_R0034: tRNA-Met [K14230]
- Metin_R0036: tRNA-Phe [K14231]
- Metin_R0010: tRNA-Pro [K14232]
- Metin_R0040: tRNA-Pro [K14232]
- Metin_R0011: tRNA-Ser [K14233]
- Metin_R0038: tRNA-Ser [K14233]
- Metin_R0045: tRNA-Ser [K14233]
- Metin_R0001: tRNA-Thr [K14234]
- Metin_R0021: tRNA-Thr [K14234]
- Metin_R0039: tRNA-Thr [K14234]
- Metin_R0015: tRNA-Trp [K14235]
- Metin_R0041: tRNA-Tyr [K14236]
- Metin_R0005: tRNA-Val [K14237]
- Metin_R0013: tRNA-Val [K14237]
- Metin_R0025: tRNA-Val [K14237]
- Metin_R0008: tRNA-Sec [K14238]

Name of this pathway: Aminoacyl-tRNA biosynthesis - Methanocaldococcus infernus
KEGG pathway mif00970
Class: Genetic Information Processing > Translation
